Selenocysteinyl-tRNA(Sec) biosynthesis in Planktothrix tepida PCC 9214

Class: Aminoacyl-tRNA biosynthesis. Proteins placed by automatic annotation (unreviewed entries).

Sub-pathway: L-seryl-tRNA(Sec) from L-serine and tRNA(Sec)
Step 1 of 1: serine--tRNA ligase (EC 6.1.1.11). Genes: serS (PL9214430314, A0A1J1LJH9)
  tRNA(Sec) + L-serine + ATP = L-seryl-tRNA(Sec) + AMP + diphosphate + H(+) [RHEA:42580]
  tRNA(Ser) + L-serine + ATP = L-seryl-tRNA(Ser) + AMP + diphosphate + H(+) [RHEA:12292]
